One subsystem of AGORA2 Enterobacter cloacae ERR2221156, a genome-scale metabolic model of Enterobacter cloacae ERR2221156, version 2.01: 15 reactions and 16 genes.

1. D-Fructose 1-Phosphate D-Glyceraldehyde-3-Phosphate-Lyase, EC 4.1.2.13
   D-Fructose 1-phosphate <-> Dihydroxyacetone phosphate + D-Glyceraldehyde  (cytosol)
   Genes: ERR2221156.contigs.RAST.CDS.4436

2. Rhamnulose-1-phosphate aldolase, EC 4.1.2.19
   L-Rhamnulose 1-phosphate <-> Dihydroxyacetone phosphate + (S)-lactaldehyde  (cytosol)
   Genes: ERR2221156.contigs.RAST.CDS.2447

3. Hexokinase (D-Mannose:ATP), EC 2.7.1.1, 2.7.1.7
   ATP + D-Mannose -> ADP + proton + D-Mannose 6-phosphate  (cytosol)

4. Mannose-6-Phosphate Isomerase, EC 5.3.1.8
   D-Mannose 6-phosphate <-> D-Fructose 6-phosphate  (cytosol)
   Genes: ERR2221156.contigs.RAST.CDS.3893 or ERR2221156.contigs.RAST.CDS.4023

5. mannitol-1-phosphate 5-dehydrogenase, EC 1.1.1.17
   D-Mannitol 1-phosphate + Nicotinamide adenine dinucleotide <-> D-Fructose 6-phosphate + proton + Nicotinamide adenine dinucleotide - reduced  (cytosol)
   Genes: ERR2221156.contigs.RAST.CDS.496

6. sorbitol-6-phosphate dehydrogenase, EC 1.1.1.140
   Nicotinamide adenine dinucleotide + D-Sorbitol 6-phosphate <-> D-Fructose 6-phosphate + proton + Nicotinamide adenine dinucleotide - reduced  (cytosol)
   Genes: ERR2221156.contigs.RAST.CDS.57

7. Phosphomannomutase, EC 5.4.2.8
   D-Mannose 1-phosphate <-> D-Mannose 6-phosphate  (cytosol)
   Genes: ERR2221156.contigs.RAST.CDS.4024 or ERR2221156.contigs.RAST.CDS.4039

8. Mannose-1-Phosphate Guanylyltransferase (GDP), EC 2.7.7.22
   GDP + proton + D-Mannose 1-phosphate -> GDP-alpha-D-mannose(2-) + hydrogenphosphate  (cytosol)
   Genes: ERR2221156.contigs.RAST.CDS.4023 or ERR2221156.contigs.RAST.CDS.4038

9. GDP-D-Mannose Dehydratase, EC 4.2.1.47
   GDP-alpha-D-mannose(2-) -> GDP-4-dehydro-6-deoxy-alpha-D-mannose(2-) + Water  (cytosol)
   Genes: ERR2221156.contigs.RAST.CDS.4019

10. GDP-L-Fucose Synthase, EC 1.1.1.271
   GDP-4-dehydro-6-deoxy-alpha-D-mannose(2-) + proton + Nicotinamide adenine dinucleotide phosphate - reduced -> GDP-L-fucose(2-) + Nicotinamide adenine dinucleotide phosphate  (cytosol)
   Genes: ERR2221156.contigs.RAST.CDS.4020

11. Alpha-galactosidase (EC 3.2.1.22)
   Water + mannotriose (beta-1,4) <-> D-Galactose + Melibiose  (cytosol)
   Genes: ERR2221156.contigs.RAST.CDS.2443

12. L-rhamnose isomerase, EC 5.3.1.14
   L-Rhamnose <-> L-Rhamnulose  (cytosol)
   Genes: ERR2221156.contigs.RAST.CDS.2448

13. rhamnulokinase, EC 2.7.1.5
   ATP + L-Rhamnulose -> ADP + proton + L-Rhamnulose 1-phosphate  (cytosol)
   Genes: ERR2221156.contigs.RAST.CDS.2449

14. xylose isomerase, EC 5.3.1.5
   D-glucose <-> D-Fructose  (cytosol)
   Genes: ERR2221156.contigs.RAST.CDS.477

15. Hexokinase (D-Fructose:ATP), EC 2.7.1.1, 2.7.1.4
   ATP + D-Fructose -> ADP + D-Fructose 6-phosphate + proton  (cytosol)
   Genes: ERR2221156.contigs.RAST.CDS.668

Subsystem: Fructose and mannose metabolism